L-tryptophan biosynthesis in Celeribacter persicus

Class: Amino-acid biosynthesis. Proteins placed by automatic annotation (unreviewed entries).

Sub-pathway: L-tryptophan from chorismate
Step 1 of 5: anthranilate synthase (EC 4.1.3.27). Genes: trpE (C8N42_11328, A0A2T5HBE9)
  chorismate + L-glutamine = anthranilate + pyruvate + L-glutamate + H(+) [RHEA:21732]
Step 2 of 5: anthranilate phosphoribosyltransferase (EC 2.4.2.18). Genes: trpD (C8N42_104105, A0A2T5HSE3)
  N-(5-phospho-beta-D-ribosyl)anthranilate + diphosphate = 5-phospho-alpha-D-ribose 1-diphosphate + anthranilate [RHEA:11768]
Step 3 of 5: phosphoribosylanthranilate isomerase (EC 5.3.1.24). Genes: trpF (C8N42_10465, A0A2T5HS75)
  N-(5-phospho-beta-D-ribosyl)anthranilate = 1-(2-carboxyphenylamino)-1-deoxy-D-ribulose 5-phosphate [RHEA:21540]
Step 4 of 5: indole-3-glycerol-phosphate synthase (EC 4.1.1.48). Genes: trpC (C8N42_104116, A0A2T5HSC1)
  1-(2-carboxyphenylamino)-1-deoxy-D-ribulose 5-phosphate + H(+) = (1S,2R)-1-C-(indol-3-yl)glycerol 3-phosphate + CO2 + H2O [RHEA:23476]
Step 5 of 5: tryptophan synthase (EC 4.2.1.20). Genes: trpA (C8N42_10449, A0A2T5HS53), trpB (C8N42_10464, A0A2T5HS72)
  (1S,2R)-1-C-(indol-3-yl)glycerol 3-phosphate + L-serine = D-glyceraldehyde 3-phosphate + L-tryptophan + H2O [RHEA:10532]
